L-methionine biosynthesis via de novo pathway in Amycolatopsis balhimycina DSM 5908

Class: Amino-acid biosynthesis. Proteins placed by automatic annotation (unreviewed entries).

Sub-pathway: L-homoserine from L-aspartate
Step 1 of 3: aspartate kinase (EC 2.7.2.4). Genes: DMA12_29280 (A0A428W982)
  L-aspartate + ATP = 4-phospho-L-aspartate + ADP [RHEA:23776]
Step 2 of 3: aspartate-semialdehyde dehydrogenase (EC 1.2.1.11). Genes: asd (DMA12_29275, A0A428W976)
  L-aspartate 4-semialdehyde + phosphate + NADP(+) = 4-phospho-L-aspartate + NADPH + H(+) [RHEA:24284]
Step 3 of 3: homoserine dehydrogenase (EC 1.1.1.3). Genes: DMA12_03590 (A0A428X2K7)
  L-homoserine + NAD(+) = L-aspartate 4-semialdehyde + NADH + H(+) [RHEA:15757]
  L-homoserine + NADP(+) = L-aspartate 4-semialdehyde + NADPH + H(+) [RHEA:15761]

Sub-pathway: L-methionine from L-homocysteine (MetH route)
Step 1 of 1: methionine synthase (EC 2.1.1.13). Genes: metH (DMA12_36325, A0A428W3C2), DMA12_24995 (A0A428WDW5)
  (6S)-5-methyl-5,6,7,8-tetrahydrofolate + L-homocysteine = (6S)-5,6,7,8-tetrahydrofolate + L-methionine [RHEA:11172]

Sub-pathway: O-acetyl-L-homoserine from L-homoserine
Step 1 of 1: homoserine O-acetyltransferase (EC 2.3.1.31). Genes: metXA (DMA12_04065, A0A428X2P0)
  L-homoserine + acetyl-CoA = O-acetyl-L-homoserine + CoA [RHEA:13701]
